MapMan bin: Chromatin organisation > post-translational histone modification > histone lysine methylation > histone methylation reader activities
Species: Selaginella moellendorffii
Database: MapMan bin assignment (PLAZA 5.0)
Identifier: 12.3.3.9
Parent bin: Chromatin organisation > post-translational histone modification > histone lysine methylation
Child terms with annotated genes: Chromatin organisation > post-translational histone modification > histone lysine methylation > histone methylation reader activities > histone H3K36 methylation reader (EML) (2)

Chromatin organisation > post-translational histone modification > histone lysine methylation > histone methylation reader activities > histone H3K36 methylation reader (EML) (2):
- SMO117G0211
- SMO339G0017
